A KEGG organism pathway
Organism: Natronomonas moolapensis (Prokaryotes > Archaea > Methanobacteriota > Natronomonas)
Genes are placed on KEGG's reference pathway by orthology. The organism may not use every step.

[Genes]
* tfbA4 (Nmlp_1210): transcription initiation factor TFB [K03124]
* tfbA2 (Nmlp_1652): transcription initiation factor TFB [K03124]
* tfbA5 (Nmlp_1960): transcription initiation factor TFB [K03124]
* tfbA1 (Nmlp_2161): transcription initiation factor TFB [K03124]
* tfbA6 (Nmlp_2668): transcription initiation factor TFB [K03124]
* tfbA3 (Nmlp_2886): transcription initiation factor TFB [K03124]
* tfbA7 (Nmlp_3487): transcription initiation factor TFB [K03124]
* tfbA8 (Nmlp_3702): transcription initiation factor TFB [K03124]
* tbp1 (Nmlp_1125): TATA-binding transcription initiation factor [K03120]
* tbp4 (Nmlp_1275): TATA-binding transcription initiation factor [K03120]
* tbp3 (Nmlp_2511): TATA-binding transcription initiation factor [K03120]
* tbp2 (Nmlp_2517): TATA-binding transcription initiation factor [K03120]
* tfeA (Nmlp_2769): transcription initiation factor TFE [K03136]
* rad25c (Nmlp_3016): DNA repair helicase Rad25 [K10843; EC 5.6.2.4]
* rad3a (Nmlp_1532): DNA repair helicase Rad3 [K10844; EC 5.6.2.3]
* rad3b (Nmlp_3875): DNA repair helicase Rad3 [K10844; EC 5.6.2.3]

The pathway described above: Basal transcription factors - Natronomonas moolapensis
KEGG pathway nmo03022
Class: Genetic Information Processing > Transcription
